Pathway: Notch signaling pathway - Sander vitreus (walleye)
KEGG pathway svit04330
Organism: Sander vitreus (walleye) (Eukaryotes > Animals > Fishes > other Teleostei)
Genes are placed on KEGG's reference pathway by orthology. The organism may not use every step.
Only part of this genome's gene assignments is listed here.
Class: Environmental Information Processing > Signal transduction

Interactions and regulation (reference wiring, genes placed by orthology):
  Key: -> activation, -| inhibition, => induced expression, =| repressed expression, --- binding, -+- dissociation, ..> indirect effect, -/- lost interaction, ... state change.
  lfng group (lfng, mfng, rfng, 144534171 [FNG]) -> notch1b/notch1a/notch2 (inhibition)
  notch1b/notch1a/notch2 is linked to rbpja/rbpjb via Notch intracellular domain
  rbpja/rbpjb => hes4/hes1/144526526 [HES1]; hey1/heyl/144518986 [HEY]
  rbpja/rbpjb --- snw1
  dldh group (dldh, dlb, dla, dll4, 144535170 [DLL]) -> notch1b/notch1a/notch2
  jag1b -> notch1b/notch1a/notch2 (inhibition)
  adam17a -> notch1b/notch1a/notch2
  numbl -| notch1b/notch1a/notch2
  the complex of aph1b + psen1 + psenen + ncstn -> notch1b/notch1a/notch2
  crebbpb group (crebbpb, crebbpa, ep300a, kat2b, kat2a) -> rbpja/rbpjb
  dvl3b/dvl2/144521170 [DVL] -| notch1b/notch1a/notch2
  spen/144516878 [SPEN] -| rbpja/rbpjb
  ctbp1 group (ctbp1, ctbp1l, ctbp2a, ctbp2l) -| rbpja/rbpjb
  hes4/hes1/144526526 [HES1] -| rbpja/rbpjb
  tle3a group (tle3a, tle2b, tle2a, tle3b, 144517667 [GRO], 144518308 [GRO]) -| rbpja/rbpjb
  ncor2 -| rbpja/rbpjb

Genes:
  144521170: segment polarity protein dishevelled [K02353]
  dvl3b (144526212): segment polarity protein dishevelled [K02353]
  dvl2 (144534287): segment polarity protein dishevelled [K02353]
  notch1b (144518545): Notch 1 [K02599]
  notch1a (144531104): Notch 1 [K02599]
  ctbp1 (144524130): C-terminal binding protein [K04496; EC 1.1.1.428]
  ctbp1l (144524483): C-terminal binding protein [K04496; EC 1.1.1.428]
  ctbp2a (144532553): C-terminal binding protein [K04496; EC 1.1.1.428]
  ctbp2l (144535819): C-terminal binding protein [K04496; EC 1.1.1.428]
  144517667: groucho [K04497]
  144518308: groucho [K04497]
  tle3a (144522193): groucho [K04497]
  tle2b (144523486): groucho [K04497]
  tle2a (144523488): groucho [K04497]
  tle3b (144533143): groucho [K04497]
  crebbpb (144530773): E1A/CREB-binding protein [K04498; EC 2.3.1.48]
  crebbpa (144535790): E1A/CREB-binding protein [K04498; EC 2.3.1.48]
  ep300a (144536749): E1A/CREB-binding protein [K04498; EC 2.3.1.48]
  psen1 (144535217): presenilin 1 [K04505; EC 3.4.23.-]
  lfng (144530426): fringe [K05948; EC 2.4.1.222]
  mfng (144533261): fringe [K05948; EC 2.4.1.222]
  144534171: fringe [K05948; EC 2.4.1.222]
  rfng (144535917): fringe [K05948; EC 2.4.1.222]
  dldh (144518346): delta [K06051]
  dlb (144527611): delta [K06051]
  dla (144532878): delta [K06051]
  dll4 (144533497): delta [K06051]
  144535170: delta [K06051]
  jag1b (144532111): jagged-1 [K06052]
  rbpja (144523768): recombining binding protein suppressor of hairless [K06053]
  rbpjb (144533981): recombining binding protein suppressor of hairless [K06053]
  hes4 (144520773): hairy and enhancer of split 1 [K06054]
  hes1 (144523329): hairy and enhancer of split 1 [K06054]
  144526526: hairy and enhancer of split 1 [K06054]
  numbl (144515660): numb [K06057]
  adam17a (144535481): disintegrin and metalloproteinase domain-containing protein 17 [K06059; EC 3.4.24.86]
  kat2b (144528945): histone acetyltransferase [K06062; EC 2.3.1.48]
  kat2a (144529746): histone acetyltransferase [K06062; EC 2.3.1.48]
  snw1 (144533379): SNW domain-containing protein 1 [K06063]
  ncor2 (144517927): nuclear receptor co-repressor 2 [K06065]
  psenen (144519819): presenilin enhancer 2 [K06170]
  ncstn (144526360): nicastrin [K06171]
  aph1b (144520467): gamma-secretase subunit APH-1 [K06172]
  144518986: hairy and enhancer of split related with YRPW motif [K09091]
  hey1 (144529173): hairy and enhancer of split related with YRPW motif [K09091]
  heyl (144529383): hairy and enhancer of split related with YRPW motif [K09091]
  notch2 (144523559): Notch 2 [K20994]
  144516878: Msx2-interacting protein [K25100]
  spen (144520631): Msx2-interacting protein [K25100]
